Pathway: alpha-Linolenic acid metabolism - Aeropyrum pernix
KEGG pathway ape00592
Organism: Aeropyrum pernix (Prokaryotes > Archaea > Thermoproteota > Aeropyrum)
The steps and any description are KEGG's general ones. This genome's genes are matched to them by orthology.
Class: Metabolism > Lipid metabolism

Reactions:
  3-Oxo-OPC8-CoA => OPC6-CoA. OPC6-CoA + Acetyl-CoA <=> CoA + 3-Oxo-OPC8-CoA (R07891, EC 2.3.1.16). Catalysed by acetyl-CoA acyltransferase: APE_1872.1.
  3-Oxo-OPC6-CoA => OPC4-CoA. OPC4-CoA + Acetyl-CoA <=> CoA + 3-Oxo-OPC6-CoA (R07895, EC 2.3.1.16). Catalysed by acetyl-CoA acyltransferase: APE_1872.1.
  3-Oxo-OPC4-CoA => (+)-7-Isojasmonic acid CoA. (+)-7-Isojasmonic acid CoA + Acetyl-CoA <=> CoA + 3-Oxo-OPC4-CoA (R07899, EC 2.3.1.16). Catalysed by acetyl-CoA acyltransferase: APE_1872.1.
